Organism: Paracellulophaga baltica. Proteins placed by automatic annotation (unreviewed entries).

Other members. Genes: SAMN04487992_105124 (A0A1G7GXG9)

Pathway: purine nucleoside salvage (purine metabolism) in Paracellulophaga baltica.
